EMBL GEMs Dyadobacter koreensis DSM 19938: Sulfur metabolism
Organism: Dyadobacter koreensis DSM 19938
7 reactions and 5 genes.
The model file names no subsystems; reactions are grouped by the subsystem or pathway that their identifiers have in BiGG, VMH, KEGG or MetaCyc, so a group may be only a fragment of its pathway.

- Adenosine 5'-phosphosulfate + Reduced thioredoxin -> AMP + 2 H+ + Sulfite + Oxidized thioredoxin in the cytosol. Adenosine 5'-phosphosulfate reductase; (EC 1.8.4.10), encoded by WP_090333869.1.
- 5 H+ + 3 Nicotinamide adenine dinucleotide phosphate - reduced + Sulfite -> 3 H2O + Hydrogen sulfide + 3 Nicotinamide adenine dinucleotide phosphate in the cytosol. Sulfite reductase (NADPH2) (EC 1.8.1.2), encoded by WP_090333861.1 and WP_090337670.1.
- 2 Reduced glutathione + Thiosulfate <-> Oxidized glutathione + Hydrogen sulfide + Sulfite in the cytosol. Thiosulfate Reductase (EC 2.8.1.3), no gene assigned.
- Reduced FMN + O2 + Taurine -> Aminoacetaldehyde + FMN + H+ + H2O + Sulfite in the cytosol. FMNH2 dependent monooxygenase, encoded by WP_090331206.1.
- Aminoacetaldehyde + H2O + Nicotinamide adenine dinucleotide -> Glycine + 2 H+ + Nicotinamide adenine dinucleotide - reduced in the cytosol. Aminoacetaldehyde oxidation, encoded by WP_090330645.1.
- 3 H2O + 3 Nicotinamide adenine dinucleotide phosphate + Methanethiol <-> 4 H+ + Methanesulfonate + 3 Nicotinamide adenine dinucleotide phosphate - reduced in the cytosol. Metanesulfonate reductase  NADPH2 (EC 1.8.2.2), no gene assigned.
- 3 Menaquinol 8 [cytosol] + 2 H+ [periplasm] + Sulfite [periplasm] -> 3 Menaquinone 8 [cytosol] + 3 H2O [periplasm] + Hydrogen sulfide [periplasm]. Sulfite reductase (menaquinol) periplasmic, no gene assigned.

Genes: WP_090330645.1, WP_090333869.1, WP_090331206.1, WP_090333861.1, WP_090337670.1